Protoporphyrin-IX biosynthesis in Mycobacterium sinensis

Class: Porphyrin-containing compound metabolism. Proteins placed by automatic annotation (unreviewed entries).

Sub-pathway: 5-aminolevulinate from L-glutamyl-tRNA(Glu)
Step 1 of 2: glutamyl-tRNA reductase (EC 1.2.1.70). Genes: hemA (JDM601_0504, F5Z1K3)
  (S)-4-amino-5-oxopentanoate + tRNA(Glu) + NADP(+) = L-glutamyl-tRNA(Glu) + NADPH + H(+) [RHEA:12344]
Step 2 of 2: glutamate-1-semialdehyde 2,1-aminomutase (EC 5.4.3.8). Genes: hemL (JDM601_0522, F5Z1M1)
  (S)-4-amino-5-oxopentanoate = 5-aminolevulinate [RHEA:14265]

Sub-pathway: coproporphyrinogen-III from 5-aminolevulinate
Step 1 of 4: porphobilinogen synthase (EC 4.2.1.24). Genes: hemB (JDM601_0507, F5Z1K6)
  2 5-aminolevulinate = porphobilinogen + 2 H2O + H(+) [RHEA:24064]
Step 4 of 4: uroporphyrinogen decarboxylase (EC 4.1.1.37). Genes: hemE (JDM601_2424, F5YVK3)
  uroporphyrinogen III + 4 H(+) = coproporphyrinogen III + 4 CO2 [RHEA:19865]
